Pathway: Sulfur metabolism - Thermosynechococcus vestitus
KEGG pathway tel00920
Organism: Thermosynechococcus vestitus (Prokaryotes > Bacteria > Cyanobacteriota > Thermosynechococcus)
Derived from the reference map by orthology, which does not show that the pathway is active here.
Class: Metabolism > Energy metabolism

Sulfur is an essential element for life and the metabolism of organic sulfur compounds plays an important role in the global sulfur cycle. Sulfur occurs in various oxidation states ranging from +6 in sulfate to -2 in sulfide (H2S). Sulfate reduction can occur in both an energy consuming assimilatory pathway and an energy producing dissimilatory pathway. The assimilatory pathway, which is found in a wide range of organisms, produces reduced sulfur compounds for the biosynthesis of S-containing amino acids and does not lead to direct excretion of sulfide. In the dissimilatory pathway, which is restricted to obligatory anaerobic bacterial and archaeal lineages, sulfate (or sulfur) is the terminal electron acceptor of the respiratory chain producing large quantities of inorganic sulfide. Both pathways start from the activation of sulfate by reaction with ATP to form adenylyl sulfate (APS). In the assimilatory pathway APS is converted to 3'-phosphoadenylyl sulfate (PAPS) and then reduced to sulfite, and sulfite is further reduced to sulfide by the assimilatory sulfite reductase. In the dissimilatory pathway APS is directly reduced to sulfite, and sulfite is further reduced to sulfide by the dissimilatory sulfite reductase. The capacity for oxidation of sulfur is quite widespread among bacteria and archaea, comprising phototrophs and chemolithoautotrophs. The SOX (sulfur-oxidation) system is a well-known sulfur oxidation pathway and is found in both photosynthetic and non-photosynthetic sulfur-oxidizing bacteria. Green sulfur bacteria and purple sulfur bacteria carry out anoxygenic photosynthesis with reduced sulfur compounds such as sulfide and elemental sulfur, as well as thiosulfate (in some species with the SOX system), as the electron donor for photoautotrophic growth. In some chemolithoautotrophic sulfur oxidizers (such as Thiobacillus denitrificans), it has been suggested that dissimilatory sulfur reduction enzymes operate in the reverse direction, forming a sulfur oxidation pathway from sulfite to APS and then to sulfate.

## Assimilatory sulfate reduction, sulfate => H2S (module M00176, complete in this genome)
1. Sulfate <=> Adenylyl sulfate. ATP + Sulfate <=> Diphosphate + Adenylyl sulfate (R00529, EC 2.7.7.4). Catalysed by sulfate adenylyltransferase: tll1044.
2. Adenylyl sulfate => 3'-Phosphoadenylyl sulfate. ATP + Adenylyl sulfate <=> ADP + 3'-Phosphoadenylyl sulfate (R00509, EC 2.7.1.25). Catalysed by adenylylsulfate kinase: cysC2 (tlr1341), cysC1 (tlr2312).
3. 3'-Phosphoadenylyl sulfate => Sulfite. Thioredoxin + 3'-Phosphoadenylyl sulfate <=> Thioredoxin disulfide + Sulfite + Adenosine 3',5'-bisphosphate (R02021, EC 1.8.4.8). Catalysed by phosphoadenosine phosphosulfate reductase: cysH (tll1035).
4. Sulfite <=> Hydrogen sulfide. Hydrogen sulfide + 6 Oxidized ferredoxin + 3 H2O <=> Sulfite + 6 Reduced ferredoxin + 6 H+ (R00859, EC 1.8.7.1). Catalysed by sulfite reductase (ferredoxin): sir (tlr0339).

## Cysteine biosynthesis, serine => cysteine (module M00021, complete in this genome)
1. L-Serine => O-Acetyl-L-serine. L-Serine + Acetyl-CoA <=> O-Acetyl-L-serine + CoA (R00586, EC 2.3.1.30). Catalysed by serine O-acetyltransferase: cysE (tlr0851).
2. O-Acetyl-L-serine + Hydrogen sulfide => L-Cysteine. O-Acetyl-L-serine + Hydrogen sulfide <=> L-Cysteine + Acetate (R00897, EC 2.5.1.47). Catalysed by cysteine synthase: cysM (tll2311), cysK (tlr0504).

## Further reactions
  3'-Phosphoadenylyl sulfate => Adenylyl sulfate. 3'-Phosphoadenylyl sulfate + H2O <=> Adenylyl sulfate + Orthophosphate (R00508, EC 3.1.3.7). Catalysed by 3'(2'), 5'-bisphosphate nucleotidase: CysQ protein homolog (tlr0927), ORF_ID:tlr1636 (tlr1636).
  Hydrogen sulfide => Polysulfide. n Hydrogen sulfide + n Quinone <=> Polysulfide + n Hydroquinone (R10152, EC 1.8.5.4). Catalysed by sulfide:quinone oxidoreductase: tll0288.
  Thiosulfate => Sulfite. Thiosulfate + Cyanide ion <=> Sulfite + Thiocyanate (R01931, EC 2.8.1.1). Catalysed by thiosulfate/3-mercaptopyruvate sulfurtransferase: tll0397.

## Other genes on the map
  sbpA (tlr0274): sulfate transport system substrate-binding protein [K23163]
  cysT (tlr0275): sulfate transport system permease protein [K02046]
  cysW (tlr0276): sulfate transport system permease protein [K02047]
  cysA (tlr1690): sulfate transport system ATP-binding protein [K02045; EC 7.3.2.3]

## Compounds on the reference map, across all species
Acetate; Succinate; 3'-Phosphoadenylyl sulfate; Adenosine 3',5'-bisphosphate; Sulfate; L-Serine; Acetaldehyde; Sulfur; Sulfite; L-Cysteine; L-Homocysteine; Adenylyl sulfate; Taurine; L-Homoserine; Hydrogen sulfide; Thiosulfate; Methanethiol; Dimethyl sulfide; O-Acetyl-L-serine; O-Succinyl-L-homoserine; Trithionate; Tetrathionate; 2-(Methylthio)ethanesulfonate; S,S-Dimethyl-beta-propiothetin; 3-(Methylthio)propanoate; Dimethyl sulfone; Dimethyl sulfoxide; Methanesulfonic acid; Alkanesulfonate; S-Sulfanylglutathione; Polysulfide; 3-(Methylthio)propanoyl-CoA; 3-(Methylthio)acryloyl-CoA; Protein-trisulfide

## Modules complete in this genome
  Cysteine biosynthesis, serine => cysteine (M00021)
  Assimilatory sulfate reduction, sulfate => H2S (M00176)

## Related pathways
  Glycine, serine and threonine metabolism; Cysteine and methionine metabolism; Methane metabolism
